Phospholipid metabolism in Mycobacterium shottsii

Class: Lipid metabolism. Proteins placed by automatic annotation (unreviewed entries).

Other members. Genes: pgsA2_1 (MSHO_40260, A0A7I7LF73), pgsA2_2 (MSHO_52250, A0A7I7LJX0)
